Cysteine Metabolism in Clostridium taeniosporum 1 k
Subsystem of EMBL GEMs Clostridium taeniosporum 1 k, a genome-scale metabolic model of Clostridium taeniosporum 1 k. It holds 12 reactions and 12 genes.
The model file names no subsystems; reactions are grouped by the subsystem or pathway that their identifiers have in BiGG, VMH, KEGG or MetaCyc, so a group may be only a fragment of its pathway.

reaction | equation | compartment | EC | gene rule | PMID
AMPTASECG: Alanyl aminopeptidase (cys-gly) | Cys-Gly + H2O -> L-Cysteine + Glycine | cytosol | 3.4.13.18 | WP_069678827.1 or WP_069679337.1 | -
AHSERL4: Cysteine synthase  Thiosulfate | O-Acetyl-L-serine + Reduced thioredoxin + Thiosulfate <-> Acetate + L-Cysteine + H+ + Sulfite + Oxidized thioredoxin | cytosol | 2.5.1.47, 2.5.1.49, 4.2.99.8 | WP_069679583.1 | -
CYSDS: Cysteine Desulfhydrase | L-Cysteine + H2O -> Hydrogen sulfide + Ammonium + Pyruvate | cytosol | 4.4.1.8 | WP_069680773.1 | -
CYSS: Cysteine synthase | O-Acetyl-L-serine + Hydrogen sulfide -> Acetate + L-Cysteine + H+ | cytosol | 2.5.1.65 | WP_069679583.1 or WP_069680561.1 or WP_069680771.1 | -
CYSDSF: Cysteine desulfurase | L-Cysteine -> L-Alanine + Sulfur | cytosol | - | WP_069679337.1 | -
CYSS_2: Cysteine synthase | O-Acetyl-L-serine + Hydrogen sulfide -> Acetate + L-Cysteine | cytosol | 2.5.1.47, 2.5.1.65 | WP_069679583.1 | -
SADT2: Sulfate adenyltransferase | ATP + GTP + H2O + Sulfate -> Adenosine 5'-phosphosulfate + GDP + Phosphate + Diphosphate | cytosol | 2.7.7.4 | WP_069678553.1 | -
ADSK: Adenylyl-sulfate kinase | Adenosine 5'-phosphosulfate + ATP -> ADP + H+ + 3'-Phosphoadenylyl sulfate | cytosol | 2.7.1.25 | WP_069680878.1 | -
PAPSR: Phosphoadenylyl-sulfate reductase (thioredoxin) | 3'-Phosphoadenylyl sulfate + Reduced thioredoxin -> 2 H+ + Adenosine 3',5'-bisphosphate + Sulfite + Oxidized thioredoxin | cytosol | 1.8.4.8 | WP_069680187.1 | -
BPNT: 3',5'-bisphosphate nucleotidase | H2O + Adenosine 3',5'-bisphosphate -> AMP + Phosphate | cytosol | 3.1.3.7 | WP_069680517.1 | -
SERAT: Serine O-acetyltransferase | Acetyl-CoA + L-Serine <-> O-Acetyl-L-serine + Coenzyme A | cytosol | 2.3.1.30 | WP_069680560.1 | -
SLCYSS: O-acetyl-L-serine sulfhydrylase | O-Acetyl-L-serine + Thiosulfate -> Acetate + S-Sulfo-L-cysteine | cytosol | 2.5.1.47 | WP_069679085.1 or WP_069679583.1 | -

Genes: WP_069680878.1, WP_069679583.1, WP_069678827.1, WP_069679337.1, WP_069680517.1, WP_069680773.1, WP_069680561.1, WP_069680771.1, WP_069680187.1, WP_069678553.1, WP_069680560.1, WP_069679085.1